A KEGG organism pathway
Organism: Thermodesulfobacterium geofontis (Prokaryotes > Bacteria > Thermodesulfobacteriota > Thermodesulfobacterium)
Projected from a reference pathway through KEGG orthologs, so not all of it need apply to this organism.

[Reaction sequence 1]
(1) D-Fructose 6-phosphate => D-Glucosamine 6-phosphate. L-Glutamine + D-Fructose 6-phosphate <=> L-Glutamate + D-Glucosamine 6-phosphate (R00768, EC 2.6.1.16). Catalysed by glutamine---fructose-6-phosphate transaminase (isomerizing): TOPB45_1380.
(2) D-Glucosamine 6-phosphate <=> alpha-D-Glucosamine 1-phosphate. alpha-D-Glucosamine 1-phosphate <=> D-Glucosamine 6-phosphate (R02060, EC 5.4.2.10). Catalysed by phosphoglucosamine mutase: TOPB45_1368.
(3) alpha-D-Glucosamine 1-phosphate => N-Acetyl-alpha-D-glucosamine 1-phosphate. Acetyl-CoA + alpha-D-Glucosamine 1-phosphate <=> CoA + N-Acetyl-alpha-D-glucosamine 1-phosphate (R05332, EC 2.3.1.157). Catalysed by bifunctional UDP-N-acetylglucosamine pyrophosphorylase / glucosamine-1-phosphate N-acetyltransferase: TOPB45_0254.
(4) N-Acetyl-alpha-D-glucosamine 1-phosphate => UDP-N-acetyl-alpha-D-glucosamine. UTP + N-Acetyl-alpha-D-glucosamine 1-phosphate <=> Diphosphate + UDP-N-acetyl-alpha-D-glucosamine (R00416, EC 2.7.7.23). Catalysed by bifunctional UDP-N-acetylglucosamine pyrophosphorylase / glucosamine-1-phosphate N-acetyltransferase: TOPB45_0254.
(5) UDP-N-acetyl-alpha-D-glucosamine => UDP-N-acetyl-3-(1-carboxyvinyl)-D-glucosamine. Phosphoenolpyruvate + UDP-N-acetyl-alpha-D-glucosamine <=> UDP-N-acetyl-3-(1-carboxyvinyl)-D-glucosamine + Orthophosphate (R00660, EC 2.5.1.7). Catalysed by UDP-N-acetylglucosamine 1-carboxyvinyltransferase: TOPB45_0844.
(6) UDP-N-acetyl-3-(1-carboxyvinyl)-D-glucosamine => UDP-N-acetylmuramate. UDP-N-acetylmuramate + NAD+ <=> UDP-N-acetyl-3-(1-carboxyvinyl)-D-glucosamine + NADH + H+ (R03191, EC 1.3.1.98). Catalysed by UDP-N-acetylmuramate dehydrogenase: TOPB45_0945. Alternatively: UDP-N-acetylmuramate + NADP+ <=> UDP-N-acetyl-3-(1-carboxyvinyl)-D-glucosamine + NADPH + H+ (R03192, EC 1.3.1.98). Catalysed by UDP-N-acetylmuramate dehydrogenase: TOPB45_0945.

[Reaction sequence 2]
(1) alpha-D-Glucose => alpha-D-Glucose 6-phosphate. ATP + alpha-D-Glucose <=> ADP + alpha-D-Glucose 6-phosphate (R01786, EC 2.7.1.2). Catalysed by glucokinase: TOPB45_0411.
(2) alpha-D-Glucose 6-phosphate <=> D-Glucose 1-phosphate. D-Glucose 1-phosphate <=> alpha-D-Glucose 6-phosphate (R00959, EC 5.4.2.2). Catalysed by phosphomannomutase / phosphoglucomutase: TOPB45_0214.
(3) D-Glucose 1-phosphate <=> UDP-glucose. UTP + D-Glucose 1-phosphate <=> Diphosphate + UDP-glucose (R00289, EC 2.7.7.9). Catalysed by UTP--glucose-1-phosphate uridylyltransferase: TOPB45_1510.

[Reaction sequence 3]
(1) D-Fructose 6-phosphate <=> D-Mannose 6-phosphate. D-Mannose 6-phosphate <=> D-Fructose 6-phosphate (R00772, EC 5.3.1.8). Catalysed by mannose-1-phosphate guanylyltransferase / mannose-6-phosphate isomerase: TOPB45_0321.
(2) D-Mannose 6-phosphate <=> D-Mannose 1-phosphate (R01818, EC 5.4.2.8). Catalysed by phosphomannomutase / phosphoglucomutase: TOPB45_0214.
(3) D-Mannose 1-phosphate <=> GDP-mannose. GTP + D-Mannose 1-phosphate <=> Diphosphate + GDP-mannose (R00885, EC 2.7.7.13). Catalysed by mannose-1-phosphate guanylyltransferase: TOPB45_1403; mannose-1-phosphate guanylyltransferase / mannose-6-phosphate isomerase: TOPB45_0321.

[Reaction sequence 4]
(1) UDP-glucose => UDP-glucuronate. UDP-glucose + H2O + 2 NAD+ <=> UDP-glucuronate + 2 NADH + 2 H+ (R00286, EC 1.1.1.22). Catalysed by UDPglucose 6-dehydrogenase: TOPB45_1499.
(2) UDP-glucuronate <=> UDP-D-galacturonate (R01385, EC 5.1.3.6). Catalysed by UDP-glucuronate 4-epimerase: TOPB45_0660.

[Reaction sequence 5]
(1) UDP-glucose <=> UDP-alpha-D-galactose (R00291, EC 5.1.3.2). Catalysed by UDP-glucose 4-epimerase: TOPB45_0401.
(2) UDP-alpha-D-galactose <=> UDP-alpha-D-galactofuranose (R00505, EC 5.4.99.9). Catalysed by UDP-galactopyranose mutase: TOPB45_0338.

[Further reactions]
N-Acetylmuramate => N-Acetylmuramic acid alpha-1-phosphate. N-Acetylmuramate + ATP <=> N-Acetylmuramic acid alpha-1-phosphate + ADP (R11024, EC 2.7.1.221). Catalysed by N-acetylmuramate 1-kinase: TOPB45_1404.
N-Acetyl-D-glucosamine => N-Acetyl-alpha-D-glucosamine 1-phosphate. N-Acetyl-D-glucosamine + ATP <=> N-Acetyl-alpha-D-glucosamine 1-phosphate + ADP (R08968, EC 2.7.1.162, 2.7.1.-). Catalysed by N-acetylmuramate 1-kinase: TOPB45_1404.
Chitobiose => N-Acetyl-D-glucosamine. Chitobiose + H2O <=> 2 N-Acetyl-D-glucosamine (R00022, EC 3.2.1.52). Catalysed by beta-N-acetylhexosaminidase: TOPB45_0235.
alpha-D-Glucose 6-phosphate <=> beta-D-Fructose 6-phosphate (R02740, EC 5.3.1.9). Catalysed by glucose-6-phosphate isomerase: TOPB45_0294.
alpha-D-Glucose 6-phosphate <=> D-Fructose 6-phosphate (R13199, EC 5.3.1.9). Catalysed by glucose-6-phosphate isomerase: TOPB45_0294.
D-Glucose 1-phosphate => dTDP-glucose. dTTP + D-Glucose 1-phosphate <=> Diphosphate + dTDP-glucose (R02328, EC 2.7.7.24). Catalysed by glucose-1-phosphate thymidylyltransferase: TOPB45_0351.
UDP-L-arabinose <=> UDP-L-arabinofuranose (R09009, EC 5.4.99.9). Catalysed by UDP-galactopyranose mutase: TOPB45_0338.

This pathway is Amino sugar and nucleotide sugar metabolism - Thermodesulfobacterium geofontis.
KEGG pathway top00520
Class: Metabolism > Glycan biosynthesis and metabolism

[Modules complete in this genome]
UDP-Glc biosynthesis, Glc => UDP-Glc (M00549)
UDP-GlcNAc biosynthesis, prokaryotes, Fru-6P => UDP-GlcNAc (M00909)
UDP-MurNAc biosynthesis, Fru-6P => UDP-MurNAc (M00995)
UDP-GlcA/GalA biosynthesis, UDP-Glc => UDP-GlcA => UDP-GalA (M00999)
UDP-Galf biosynthesis, UDP-Glc => UDP-Galf (M01004)
GDP-Man biosynthesis, Fru-6P => GDP-Man (M01000)
